Organism: Oryza sativa Kitaake
Source: MapMan bin assignment (PLAZA 5.0)

Genes assigned to this bin (1):
- OsKitaake05g146400

MapMan bin: Cell wall organisation > pectin > rhamnogalacturonan II > biosynthesis > 1,3-alpha-D-xylosyltransferase
Identifier: 21.3.3.1.1
Parent bin: Cell wall organisation > pectin > rhamnogalacturonan II > biosynthesis
